Methionine biosynthesis in Methanocella arvoryzae MRE50

Genome GCF_000063445.1 (Euryarchaeota); 6 of 10 orthologous groups present.

- ThrA, Homoserine dehydrogenase (COG0460; EC 1.1.1.3): RCI_RS14010 (WP_012037106.1, 336 aa)
- MET2, Homoserine O-acetyltransferase (COG2021; EC 2.3.1.31): RCI_RS07190 (WP_197535241.1, 494 aa)
- MET17, O-acetylhomoserine sulfhydrylase (COG2873; EC 2.5.1.49): RCI_RS07195 (WP_012035752.1, 426 aa)
- MetE, Methionine synthase II (cobalamin-independent) (COG0620; EC 2.1.1.14): RCI_RS02100 (WP_012034729.1, 295 aa)
- MetK, S-adenosylmethionine synthetase (COG0192; EC 2.5.1.6): RCI_RS01100 (WP_012034540.1, 393 aa)
- MetK2, Archaeal S-adenosylmethionine synthetase (COG1812; EC 2.5.1.6): RCI_RS04490 (WP_048198026.1, 369 aa)
Not found in this genome: MetA (COG1897), MetC (COG0626), MetH1 (COG0646), MetH2 (COG1410)
